MapMan bin: Cell division > mitochondrion/peroxisome binary fission > mitochondrion fission > mitochondrial fission factor (NETWORK/ELM1)
Species: Manihot esculenta
Database: MapMan bin assignment (MapMan store resource 540)
Identifier: 13.6.5.1
Parent bin: Cell division > mitochondrion/peroxisome binary fission > mitochondrion fission

Genes assigned to this bin (4):
LOC110625491, manes.04g001700, manes.09g052000, manes.09g052100
